Organism: Beta vulgaris
Source: MapMan bin assignment (PLAZA 5.0)

Genes assigned to this bin (1):
- EL10Ac4g09714

MapMan bin: Chromatin organisation > post-translational histone modification > histone deacetylation > HD1 histone deacetylase family > class-I histone deacetylase activities > SNL-HDA19 histone deacetylase complex > associated component HDC1/Rxt3
Identifier: 12.3.2.1.1.2.5
Parent bin: Chromatin organisation > post-translational histone modification > histone deacetylation > HD1 histone deacetylase family > class-I histone deacetylase activities > SNL-HDA19 histone deacetylase complex
